Glutamine biosynthesis in Georhizobium profundi WS11

Genome GCF_003952725.1 (Alphaproteobacteria); 5 of 6 orthologous groups present.

- GlnA, Glutamine synthetase (COG0174; EC 6.3.1.2): D5400_RS01705 (WP_126007065.1, 453 aa), D5400_RS06010 (WP_126008618.1, 479 aa), D5400_RS12925 (WP_126013233.1, 469 aa)
- GltB1, Glutamate synthase domain 1 (COG0067; EC 1.4.1.13): D5400_RS19470 (WP_126011879.1, 1580 aa)
- GltB2, Glutamate synthase domain 2 (COG0069; EC 1.4.1.13): D5400_RS19470 (WP_126011879.1, 1580 aa)
- GltB3, Glutamate synthase domain 3 (COG0070; EC 1.4.1.13): D5400_RS19470 (WP_126011879.1, 1580 aa)
- GltD, NADPH-dependent glutamate synthase small chain (COG0493; EC 1.4.1.13): D5400_RS09195 (WP_126009742.1, 453 aa), D5400_RS19465 (WP_126011877.1, 484 aa)
Not found in this genome: GdhA (COG0334)
